Regulon: LOC103833552 targets
Species: Brassica rapa
Database: PlantRegMap

Genes with the motif in their promoter (1361):
LOC103249144 LOC103249159 LOC103827691 LOC103827709 LOC103827753 LOC103827797 LOC103827805 LOC103827837 LOC103827894 LOC103827935 LOC103827971 LOC103828043 LOC103828088 LOC103828124 LOC103828132 LOC103828139 LOC103828150 LOC103828226 LOC103828262 LOC103828409 LOC103828475 LOC103828528 LOC103828624 LOC103828643 LOC103828805
LOC103828919 LOC103828921 LOC103828941 LOC103829046 LOC103829069 LOC103829122 LOC103829130 LOC103829146 LOC103829152 LOC103829153 LOC103829229 LOC103829270 LOC103829298 LOC103829307 LOC103829351 LOC103829357 LOC103829395 LOC103829416 LOC103829428 LOC103829481 LOC103829495 LOC103829524 LOC103829529 LOC103829546 LOC103829558
LOC103829683 LOC103829688 LOC103829747 LOC103829785 LOC103829792 LOC103829847 LOC103829873 LOC103829897 LOC103829956 LOC103829958 LOC103829994 LOC103830051 LOC103830067 LOC103830093 LOC103830132 LOC103830237 LOC103830239 LOC103830270 LOC103830306 LOC103830319 LOC103830353 LOC103830406 LOC103830407 LOC103830410 LOC103830418
LOC103830472 LOC103830498 LOC103830553 LOC103830590 LOC103830603 LOC103830611 LOC103830625 LOC103830628 LOC103830651 LOC103830660 LOC103830708 LOC103830788 LOC103830814 LOC103830850 LOC103830853 LOC103830866 LOC103830906 LOC103830987 LOC103831003 LOC103831078 LOC103831079 LOC103831085 LOC103831100 LOC103831110 LOC103831112
LOC103831166 LOC103831192 LOC103831242 LOC103831244 LOC103831307 LOC103831342 LOC103831347 LOC103831355 LOC103831357 LOC103831466 LOC103831513 LOC103831556 LOC103831560 LOC103831562 LOC103831566 LOC103831578 LOC103831588 LOC103831595 LOC103831612 LOC103831614 LOC103831678 LOC103831766 LOC103831784 LOC103831812 LOC103831819
LOC103831830 LOC103831864 LOC103831866 LOC103831919 LOC103832034 LOC103832045 LOC103832058 LOC103832067 LOC103832073 LOC103832161 LOC103832186 LOC103832260 LOC103832306 LOC103832307 LOC103832335 LOC103832453 LOC103832483 LOC103832494 LOC103832530 LOC103832603 LOC103832634 LOC103832661 LOC103832713 LOC103832752 LOC103832815
LOC103832884 LOC103832901 LOC103832917 LOC103832926 LOC103832977 LOC103833019 LOC103833048 LOC103833067 LOC103833095 LOC103833177 LOC103833187 LOC103833231 LOC103833244 LOC103833246 LOC103833348 LOC103833388 LOC103833396 LOC103833458 LOC103833491 LOC103833518 LOC103833534 LOC103833546 LOC103833576 LOC103833599 LOC103833606
LOC103833641 LOC103833688 LOC103833730 LOC103833741 LOC103833745 LOC103833763 LOC103833764 LOC103833800 LOC103833939 LOC103833989 LOC103833990 LOC103834022 LOC103834045 LOC103834054 LOC103834092 LOC103834111 LOC103834112 LOC103834114 LOC103834220 LOC103834245 LOC103834266 LOC103834299 LOC103834342 LOC103834350 LOC103834364
LOC103834365 LOC103834396 LOC103834418 LOC103834419 LOC103834426 LOC103834436 LOC103834461 LOC103834471 LOC103834496 LOC103834512 LOC103834515 LOC103834523 LOC103834533 LOC103834538 LOC103834635 LOC103834649 LOC103834741 LOC103834795 LOC103834878 LOC103834914 LOC103834917 LOC103834930 LOC103834931 LOC103834941 LOC103834976
LOC103835034 LOC103835035 LOC103835077 LOC103835103 LOC103835104 LOC103835132 LOC103835161 LOC103835170 LOC103835221 LOC103835264 LOC103835288 LOC103835296 LOC103835301 LOC103835339 LOC103835346 LOC103835390 LOC103835421 LOC103835443 LOC103835470 LOC103835527 LOC103835621 LOC103835646 LOC103835663 LOC103835669 LOC103835690
LOC103835711 LOC103835756 LOC103835760 LOC103835807 LOC103835827 LOC103835859 LOC103835868 LOC103835873 LOC103835875 LOC103836007 LOC103836038 LOC103836126 LOC103836152 LOC103836195 LOC103836250 LOC103836259 LOC103836293 LOC103836302 LOC103836346 LOC103836347 LOC103836359 LOC103836372 LOC103836375 LOC103836433 LOC103836453
LOC103836460 LOC103836472 LOC103836565 LOC103836663 LOC103836694 LOC103836702 LOC103836758 LOC103836816 LOC103836837 LOC103836993 LOC103837145 LOC103837183 LOC103837253 LOC103837260 LOC103837261 LOC103837288 LOC103837338 LOC103837355 LOC103837358 LOC103837428 LOC103837464 LOC103837466 LOC103837486 LOC103837518 LOC103837557
LOC103837581 LOC103837608 LOC103837653 LOC103837658 LOC103837665 LOC103837688 LOC103837775 LOC103837847 LOC103837919 LOC103837982 LOC103838111 LOC103838147 LOC103838148 LOC103838174 LOC103838179 LOC103838182 LOC103838216 LOC103838218 LOC103838306 LOC103838310 LOC103838323 LOC103838331 LOC103838346 LOC103838348 LOC103838361
LOC103838460 LOC103838515 LOC103838620 LOC103838624 LOC103838667 LOC103838708 LOC103838720 LOC103838721 LOC103838776 LOC103838878 LOC103838951 LOC103839029 LOC103839058 LOC103839090 LOC103839096 LOC103839128 LOC103839212 LOC103839309 LOC103839323 LOC103839367 LOC103839376 LOC103839471 LOC103839499 LOC103839558 LOC103839568
LOC103839625 LOC103839650 LOC103839686 LOC103839706 LOC103839728 LOC103839778 LOC103839813 LOC103839815 LOC103839828 LOC103839898 LOC103839980 LOC103840036 LOC103840084 LOC103840104 LOC103840128 LOC103840181 LOC103840295 LOC103840356 LOC103840371 LOC103840372 LOC103840391 LOC103840411 LOC103840412 LOC103840413 LOC103840507
LOC103840514 LOC103840532 LOC103840550 LOC103840575 LOC103840611 LOC103840680 LOC103840710 LOC103840754 LOC103840762 LOC103840817 LOC103840820 LOC103840838 LOC103840892 LOC103840922 LOC103840980 LOC103841011 LOC103841047 LOC103841057 LOC103841058 LOC103841072 LOC103841081 LOC103841088 LOC103841090 LOC103841091 LOC103841159
LOC103841161 LOC103841209 LOC103841265 LOC103841323 LOC103841326 LOC103841352 LOC103841415 LOC103841487 LOC103841491 LOC103841607 LOC103841620 LOC103841629 LOC103841691 LOC103841794 LOC103841804 LOC103841833 LOC103841841 LOC103841893 LOC103841913 LOC103841949 LOC103842036 LOC103842055 LOC103842066 LOC103842082 LOC103842108
LOC103842126 LOC103842191 LOC103842278 LOC103842401 LOC103842432 LOC103842441 LOC103842457 LOC103842465 LOC103842580 LOC103842631 LOC103842666 LOC103842681 LOC103842702 LOC103842724 LOC103842825 LOC103842832 LOC103842833 LOC103842858 LOC103842882 LOC103842939 LOC103842981 LOC103842992 LOC103843015 LOC103843116 LOC103843138
LOC103843147 LOC103843237 LOC103843267 LOC103843356 LOC103843362 LOC103843387 LOC103843445 LOC103843446 LOC103843452 LOC103843507 LOC103843669 LOC103843697 LOC103843744 LOC103843755 LOC103843774 LOC103843775 LOC103843871 LOC103843916 LOC103843932 LOC103844017 LOC103844070 LOC103844075 LOC103844079 LOC103844196 LOC103844198
LOC103844239 LOC103844274 LOC103844297 LOC103844334 LOC103844399 LOC103844466 LOC103844513 LOC103844627 LOC103844756 LOC103844775 LOC103844805 LOC103844831 LOC103844862 LOC103844918 LOC103844943 LOC103844959 LOC103845003 LOC103845028 LOC103845051 LOC103845137 LOC103845151 LOC103845169 LOC103845171 LOC103845277 LOC103845281
LOC103845296 LOC103845297 LOC103845370 LOC103845487 LOC103845497 LOC103845517 LOC103845539 LOC103845561 LOC103845569 LOC103845587 LOC103845589 LOC103845598 LOC103845611 LOC103845616 LOC103845631 LOC103845635 LOC103845675 LOC103845702 LOC103845748 LOC103845768 LOC103845776 LOC103845784 LOC103845853 LOC103845919 LOC103845932
LOC103845952 LOC103845953 LOC103845962 LOC103845963 LOC103846091 LOC103846133 LOC103846147 LOC103846169 LOC103846187 LOC103846193 LOC103846260 LOC103846282 LOC103846284 LOC103846299 LOC103846300 LOC103846397 LOC103846400 LOC103846403 LOC103846404 LOC103846416 LOC103846423 LOC103846464 LOC103846583 LOC103846596 LOC103846648
LOC103846649 LOC103846685 LOC103846694 LOC103846695 LOC103846729 LOC103846730 LOC103846743 LOC103846744 LOC103846746 LOC103846755 LOC103846832 LOC103846836 LOC103846900 LOC103846941 LOC103846944 LOC103847056 LOC103847087 LOC103847142 LOC103847185 LOC103847190 LOC103847275 LOC103847286 LOC103847288 LOC103847376 LOC103847420
LOC103847424 LOC103847427 LOC103847431 LOC103847505 LOC103847506 LOC103847540 LOC103847593 LOC103847641 LOC103847659 LOC103847661 LOC103847663 LOC103847666 LOC103847680 LOC103847691 LOC103847749 LOC103847750 LOC103847761 LOC103847772 LOC103847775 LOC103847778 LOC103847805 LOC103847837 LOC103847880 LOC103847925 LOC103847931
LOC103848144 LOC103848177 LOC103848180 LOC103848194 LOC103848195 LOC103848273 LOC103848325 LOC103848330 LOC103848347 LOC103848356 LOC103848409 LOC103848421 LOC103848432 LOC103848451 LOC103848600 LOC103848690 LOC103848744 LOC103848759 LOC103848768 LOC103848853 LOC103848861 LOC103848862 LOC103848925 LOC103849101 LOC103849104
LOC103849118 LOC103849153 LOC103849224 LOC103849227 LOC103849255 LOC103849283 LOC103849316 LOC103849335 LOC103849421 LOC103849430 LOC103849461 LOC103849465 LOC103849519 LOC103849563 LOC103849564 LOC103849592 LOC103849618 LOC103849734 LOC103849737 LOC103849791 LOC103849820 LOC103849834 LOC103849936 LOC103850117 LOC103850168
LOC103850182 LOC103850291 LOC103850296 LOC103850306 LOC103850308 LOC103850321 LOC103850322 LOC103850341 LOC103850471 LOC103850472 LOC103850484 LOC103850511 LOC103850528 LOC103850582 LOC103850659 LOC103850671 LOC103850733 LOC103850744 LOC103850762 LOC103850841 LOC103850851 LOC103850924 LOC103850941 LOC103850997 LOC103851005
LOC103851059 LOC103851068 LOC103851092 LOC103851098 LOC103851172 LOC103851188 LOC103851189 LOC103851252 LOC103851275 LOC103851301 LOC103851361 LOC103851414 LOC103851425 LOC103851475 LOC103851494 LOC103851502 LOC103851524 LOC103851560 LOC103851585 LOC103851595 LOC103851722 LOC103851803 LOC103851825 LOC103851881 LOC103851900
LOC103852042 LOC103852053 LOC103852059 LOC103852116 LOC103852159 LOC103852252 LOC103852280 LOC103852292 LOC103852296 LOC103852299 LOC103852333 LOC103852484 LOC103852492 LOC103852564 LOC103852577 LOC103852670 LOC103852701 LOC103852743 LOC103852768 LOC103852818 LOC103852841 LOC103852907 LOC103852929 LOC103852985 LOC103853006
LOC103853052 LOC103853104 LOC103853143 LOC103853168 LOC103853189 LOC103853197 LOC103853201 LOC103853418 LOC103853553 LOC103853559 LOC103853590 LOC103853659 LOC103853670 LOC103853690 LOC103853754 LOC103853756 LOC103853759 LOC103853811 LOC103853876 LOC103853913 LOC103853956 LOC103854009 LOC103854016 LOC103854109 LOC103854182
LOC103854225 LOC103854259 LOC103854267 LOC103854297 LOC103854299 LOC103854362 LOC103854391 LOC103854475 LOC103854525 LOC103854594 LOC103854654 LOC103854690 LOC103854841 LOC103854842 LOC103854882 LOC103854954 LOC103854967 LOC103855011 LOC103855066 LOC103855128 LOC103855134 LOC103855136 LOC103855205 LOC103855209 LOC103855234
LOC103855253 LOC103855308 LOC103855335 LOC103855349 LOC103855380 LOC103855402 LOC103855404 LOC103855426 LOC103855427 LOC103855477 LOC103855478 LOC103855498 LOC103855543 LOC103855561 LOC103855586 LOC103855671 LOC103855672 LOC103855720 LOC103855751 LOC103855762 LOC103855850 LOC103855851 LOC103855867 LOC103855884 LOC103855929
LOC103855957 LOC103856010 LOC103856027 LOC103856028 LOC103856083 LOC103856104 LOC103856162 LOC103856174 LOC103856194 LOC103856204 LOC103856292 LOC103856353 LOC103856375 LOC103856402 LOC103856479 LOC103856482 LOC103856540 LOC103856548 LOC103856580 LOC103856589 LOC103856605 LOC103856666 LOC103856689 LOC103856693 LOC103856714
LOC103856771 LOC103856779 LOC103856821 LOC103856864 LOC103856885 LOC103856956 LOC103857014 LOC103857016 LOC103857129 LOC103857207 LOC103857281 LOC103857323 LOC103857348 LOC103857367 LOC103857384 LOC103857399 LOC103857400 LOC103857483 LOC103857492 LOC103857575 LOC103857597 LOC103857599 LOC103857666 LOC103857670 LOC103857750
LOC103857786 LOC103857834 LOC103857840 LOC103857940 LOC103857966 LOC103858018 LOC103858080 LOC103858099 LOC103858136 LOC103858142 LOC103858143 LOC103858219 LOC103858257 LOC103858274 LOC103858303 LOC103858443 LOC103858457 LOC103858556 LOC103858608 LOC103858648 LOC103858650 LOC103858781 LOC103858848 LOC103858865 LOC103858866
LOC103858926 LOC103858933 LOC103859132 LOC103859158 LOC103859175 LOC103859207 LOC103859208 LOC103859223 LOC103859239 LOC103859358 LOC103859567 LOC103859638 LOC103859716 LOC103859736 LOC103859769 LOC103859805 LOC103859807 LOC103859861 LOC103859864 LOC103859866 LOC103859878 LOC103859907 LOC103859923 LOC103859965 LOC103859966
LOC103860172 LOC103860174 LOC103860192 LOC103860284 LOC103860481 LOC103860495 LOC103860506 LOC103860551 LOC103860601 LOC103860642 LOC103860643 LOC103860694 LOC103860743 LOC103860759 LOC103860862 LOC103860885 LOC103860923 LOC103860926 LOC103860982 LOC103860986 LOC103860993 LOC103861041 LOC103861107 LOC103861110 LOC103861177
LOC103861269 LOC103861278 LOC103861283 LOC103861313 LOC103861327 LOC103861354 LOC103861451 LOC103861486 LOC103861552 LOC103861554 LOC103861565 LOC103861595 LOC103861608 LOC103861617 LOC103861650 LOC103861671 LOC103861673 LOC103861700 LOC103861705 LOC103861728 LOC103861838 LOC103861968 LOC103862001 LOC103862017 LOC103862035
LOC103862066 LOC103862129 LOC103862155 LOC103862218 LOC103862266 LOC103862338 LOC103862345 LOC103862348 LOC103862368 LOC103862377 LOC103862385 LOC103862449 LOC103862481 LOC103862502 LOC103862628 LOC103862632 LOC103862666 LOC103862788 LOC103862789 LOC103862812 LOC103862870 LOC103862872 LOC103862915 LOC103862937 LOC103862948
LOC103862949 LOC103862966 LOC103862979 LOC103863033 LOC103863045 LOC103863064 LOC103863066 LOC103863072 LOC103863085 LOC103863107 LOC103863108 LOC103863135 LOC103863137 LOC103863183 LOC103863267 LOC103863270 LOC103863296 LOC103863381 LOC103863438 LOC103863518 LOC103863555 LOC103863580 LOC103863586 LOC103863641 LOC103863735
LOC103863780 LOC103863856 LOC103863920 LOC103863998 LOC103864007 LOC103864130 LOC103864179 LOC103864184 LOC103864205 LOC103864267 LOC103864279 LOC103864334 LOC103864370 LOC103864386 LOC103864398 LOC103864527 LOC103864661 LOC103864688 LOC103864726 LOC103864750 LOC103864759 LOC103864762 LOC103864769 LOC103864921 LOC103864945
LOC103864976 LOC103864994 LOC103865048 LOC103865051 LOC103865093 LOC103865153 LOC103865191 LOC103865220 LOC103865276 LOC103865287 LOC103865317 LOC103865389 LOC103865398 LOC103865437 LOC103865440 LOC103865475 LOC103865505 LOC103865509 LOC103865529 LOC103865577 LOC103865621 LOC103865624 LOC103865639 LOC103865709 LOC103865744
LOC103865759 LOC103865763 LOC103865816 LOC103865857 LOC103865891 LOC103865896 LOC103865897 LOC103865920 LOC103865932 LOC103865941 LOC103865999 LOC103866093 LOC103866094 LOC103866145 LOC103866241 LOC103866300 LOC103866427 LOC103866497 LOC103866504 LOC103866520 LOC103866544 LOC103866554 LOC103866575 LOC103866644 LOC103866679
LOC103866785 LOC103866916 LOC103866918 LOC103866925 LOC103867024 LOC103867131 LOC103867133 LOC103867135 LOC103867140 LOC103867142 LOC103867144 LOC103867149 LOC103867187 LOC103867244 LOC103867288 LOC103867300 LOC103867309 LOC103867315 LOC103867350 LOC103867362 LOC103867395 LOC103867435 LOC103867437 LOC103867450 LOC103867481
LOC103867505 LOC103867527 LOC103867586 LOC103867601 LOC103867607 LOC103867635 LOC103867715 LOC103867770 LOC103867791 LOC103867954 LOC103868057 LOC103868163 LOC103868196 LOC103868200 LOC103868317 LOC103868344 LOC103868345 LOC103868488 LOC103868491 LOC103868543 LOC103868626 LOC103868648 LOC103868686 LOC103868691 LOC103868735
LOC103868762 LOC103868785 LOC103868821 LOC103868841 LOC103868915 LOC103868918 LOC103868920 LOC103868970 LOC103868984 LOC103868995 LOC103869033 LOC103869097 LOC103869098 LOC103869099 LOC103869103 LOC103869116 LOC103869161 LOC103869182 LOC103869216 LOC103869231 LOC103869272 LOC103869314 LOC103869406 LOC103869481 LOC103869501
LOC103869595 LOC103869615 LOC103869630 LOC103869652 LOC103869681 LOC103869717 LOC103869847 LOC103869859 LOC103869875 LOC103869903 LOC103869927 LOC103869972 LOC103870012 LOC103870066 LOC103870071 LOC103870073 LOC103870202 LOC103870246 LOC103870257 LOC103870352 LOC103870363 LOC103870372 LOC103870409 LOC103870411 LOC103870432
LOC103870543 LOC103870544 LOC103870548 LOC103870588 LOC103870596 LOC103870606 LOC103870665 LOC103870683 LOC103870703 LOC103870724 LOC103870761 LOC103870817 LOC103870900 LOC103870973 LOC103870976 LOC103871018 LOC103871052 LOC103871135 LOC103871151 LOC103871156 LOC103871206 LOC103871231 LOC103871237 LOC103871246 LOC103871277
LOC103871320 LOC103871343 LOC103871392 LOC103871398 LOC103871423 LOC103871470 LOC103871601 LOC103871623 LOC103871626 LOC103871627 LOC103871714 LOC103871722 LOC103871731 LOC103871816 LOC103871852 LOC103871884 LOC103871913 LOC103871939 LOC103871940 LOC103871989 LOC103871995 LOC103872031 LOC103872035 LOC103872056 LOC103872082
LOC103872086 LOC103872184 LOC103872202 LOC103872272 LOC103872287 LOC103872305 LOC103872306 LOC103872315 LOC103872390 LOC103872400 LOC103872421 LOC103872470 LOC103872474 LOC103872482 LOC103872527 LOC103872538 LOC103872539 LOC103872559 LOC103872567 LOC103872594 LOC103872606 LOC103872675 LOC103872679 LOC103872681 LOC103872692
LOC103872717 LOC103872817 LOC103872837 LOC103872895 LOC103872901 LOC103872972 LOC103873032 LOC103873124 LOC103873137 LOC103873264 LOC103873319 LOC103873348 LOC103873429 LOC103873437 LOC103873469 LOC103873470 LOC103873474 LOC103873476 LOC103873483 LOC103873485 LOC103873525 LOC103873556 LOC103873576 LOC103873595 LOC103873649
LOC103873688 LOC103873717 LOC103873771 LOC103873785 LOC103873800 LOC103873806 LOC103873808 LOC103873832 LOC103873837 LOC103873838 LOC103873912 LOC103873967 LOC103873969 LOC103873979 LOC103874041 LOC103874109 LOC103874146 LOC103874162 LOC103874178 LOC103874237 LOC103874244 LOC103874324 LOC103874327 LOC103874350 LOC103874363
LOC103874364 LOC103874391 LOC103874397 LOC103874406 LOC103874443 LOC103874471 LOC103874481 LOC103874518 LOC103874562 LOC103874586 LOC103874644 LOC103874670 LOC103874692 LOC103874695 LOC103874751 LOC103874799 LOC103874837 LOC103874895 LOC103874905 LOC103874958 LOC103874960 LOC103874962 LOC103874975 LOC103875040 LOC103875052
LOC103875087 LOC103875090 LOC103875117 LOC103875118 LOC103875206 LOC103875207 LOC103875233 LOC103875237 LOC103875238 LOC103875248 LOC103875273 LOC103875289 LOC103875302 LOC103875375 LOC103875391 LOC103875406 LOC103875421 LOC103875447 LOC103875448 TRNAA-CGC TRNAD-GUC TRNAE-CUC TRNAE-UUC TRNAG-CCC TRNAG-GCC
TRNAH-GUG TRNAI-GAU TRNAI-UAU TRNAL-CAG TRNAM-CAU TRNAN-GUU TRNAP-AGG TRNAP-UGG TRNAS-CGA TRNAS-GCU TRNAV-GAC
